Coenzyme metabolism > thiamine pyrophosphate biosynthesis > hydroxymethylpyrimidine diphosphate biosynthesis > bifunctional hydroxymethylpyrimidine kinase and thiamine-phosphate diphosphorylase (Th1)
Musa acuminata, MapMan bin assignment (PLAZA 5.0)

Identifier: 7.2.1.2
Parent bin: Coenzyme metabolism > thiamine pyrophosphate biosynthesis > hydroxymethylpyrimidine diphosphate biosynthesis

Genes assigned to this bin (1):
- Ma06_g14290
